# ORGLA02G0226700 targets (part 6 of 15)

Organism: Oryza glaberrima
Source: PlantRegMap

Genes with the motif in their promoter, continued:
ORGLA01G0346200, ORGLA01G0346300, ORGLA01G0346600, ORGLA01G0346800, ORGLA01G0346900, ORGLA01G0347000, ORGLA01G0347100, ORGLA01G0347200, ORGLA01G0347400, ORGLA01G0347500, ORGLA01G0347700, ORGLA01G0348300, ORGLA01G0348400, ORGLA01G0348500, ORGLA01G0348700, ORGLA01G0348900, ORGLA01G0349500, ORGLA01G0349600, ORGLA01G0349800, ORGLA01G0349900, ORGLA01G0350000, ORGLA01G0350100, ORGLA01G0350200, ORGLA01G0350300, ORGLA01G0350400,
ORGLA01G0350600, ORGLA01G0351100, ORGLA01G0351200, ORGLA01G0351300, ORGLA01G0351400, ORGLA01G0351500, ORGLA01G0351600, ORGLA01G0351700, ORGLA01G0351800, ORGLA01G0352000, ORGLA01G0352100, ORGLA01G0352200, ORGLA01G0352300, ORGLA01G0352400, ORGLA01G0352600, ORGLA01G0353000, ORGLA01G0353200, ORGLA01G0353300, ORGLA01G0353400, ORGLA01G0353500, ORGLA01G0353600, ORGLA01G0353700, ORGLA01G0353800, ORGLA01G0353900, ORGLA01G0354000,
ORGLA01G0354400, ORGLA01G0354500, ORGLA01G0354600, ORGLA01G0354700, ORGLA01G0355200, ORGLA01G0355300, ORGLA01G0355700, ORGLA01G0355800, ORGLA01G0356100, ORGLA01G0356200, ORGLA01G0356300, ORGLA01G0356500, ORGLA01G0356600, ORGLA01G0356700, ORGLA01G0357000, ORGLA01G0357100, ORGLA01G0357200, ORGLA01G0357500, ORGLA01G0357600, ORGLA01G0357700, ORGLA01G0357800, ORGLA01G0357900, ORGLA01G0358100, ORGLA01G0358400, ORGLA01G0358700,
ORGLA01G0358900, ORGLA01G0359000, ORGLA01G0359100, ORGLA01G0359300, ORGLA01G0359500, ORGLA01G0359600, ORGLA01G0359700, ORGLA01G0359800, ORGLA01G0359900, ORGLA01G0360200, ORGLA01G0360300, ORGLA01G0360400, ORGLA01G0360500, ORGLA01G0360600, ORGLA01G0360700, ORGLA01G0360800, ORGLA01G0360900, ORGLA01G0361000, ORGLA01G0361400, ORGLA01G0361600, ORGLA01G0361700, ORGLA01G0362100, ORGLA01G0362400, ORGLA01G0362600, ORGLA01G0362700,
ORGLA01G0363100, ORGLA01G0363300, ORGLA01G0363400, ORGLA01G0363500, ORGLA01G0363600, ORGLA01G0363700, ORGLA01G0364000, ORGLA01G0364100, ORGLA01G0364200, ORGLA01G0364300, ORGLA01G0364500, ORGLA01G0364600, ORGLA01G0364700, ORGLA01G0364900, ORGLA01G0365500, ORGLA01G0365600, ORGLA01G0365700, ORGLA01G0365800, ORGLA01G0365900, ORGLA01G0366000, ORGLA01G0366100, ORGLA01G0366500, ORGLA01G0366600, ORGLA01G0366800, ORGLA01G0367000,
ORGLA01G0367100, ORGLA01G0367300, ORGLA01G0367400, ORGLA01G0367500, ORGLA01G0367600, ORGLA01G0367800, ORGLA01G0367900, ORGLA01G0368000, ORGLA01G0368100, ORGLA01G0368600, ORGLA01G0368700, ORGLA01G0369000, ORGLA01G0369300, ORGLA01G0369400, ORGLA01G0369900, ORGLA01G0370100, ORGLA01G0370500, ORGLA01G0370800, ORGLA01G0371100, ORGLA01G0371200, ORGLA01G0371300, ORGLA01G0371400, ORGLA01G0371500, ORGLA01G0371600, ORGLA01G0371800,
ORGLA01G0371900, ORGLA01G0372100, ORGLA01G0372300, ORGLA01G0372400, ORGLA01G0372600, ORGLA01G0373400, ORGLA01G0373600, ORGLA01G0373800, ORGLA01G0374100, ORGLA01G0374200, ORGLA01G0374500, ORGLA01G0374600, ORGLA01G0375100, ORGLA01G0375500, ORGLA01G0375700, ORGLA01G0375900, ORGLA01G0376000, ORGLA01G0376400, ORGLA01G0376600, ORGLA01G0376700, ORGLA01G0376800, ORGLA01G0376900, ORGLA01G0377000, ORGLA01G0377200, ORGLA01G0377400,
ORGLA01G0377500, ORGLA01G0378100, ORGLA01G0378200, ORGLA01G0378300, ORGLA01G0378400, ORGLA01G0378500, ORGLA01G0378700, ORGLA01G0378900, ORGLA01G0379200, ORGLA01G0379400, ORGLA01G0379500, ORGLA01G0379600, ORGLA01G0379700, ORGLA01G0379900, ORGLA01G0380000, ORGLA01G0380100, ORGLA01G0380200, ORGLA01G0380300, ORGLA01G0380500, ORGLA01G0380600, ORGLA01G0380800, ORGLA01G0380900, ORGLA01G0381000, ORGLA01G0381300, ORGLA01G0381500,
ORGLA01G0381700, ORGLA01G0381800, ORGLA01G0382100, ORGLA01G0382200, ORGLA01G0382300, ORGLA01G0382600, ORGLA01G0382900, ORGLA01G0383100, ORGLA01G0383200, ORGLA01G0383400, ORGLA01G0383700, ORGLA01G0383800, ORGLA01G0383900, ORGLA01G0384300, ORGLA01G0384400, ORGLA01G0384500, ORGLA01G0384800, ORGLA01G0384900, ORGLA01G0385000, ORGLA01G0385100, ORGLA01G0385300, ORGLA01G0385400, ORGLA01G0385500, ORGLA01G0385600, ORGLA01G0385700,
ORGLA01G0385800, ORGLA01G0385900, ORGLA01G0386000, ORGLA01G0386200, ORGLA01G0386300, ORGLA01G0386600, ORGLA01G0386800, ORGLA01G0387000, ORGLA01G0387300, ORGLA01G0387800, ORGLA01G0387900, ORGLA01G0388000, ORGLA01G0388100, ORGLA01G0388200, ORGLA01G0388300, ORGLA01G0388400, ORGLA01G0388600, ORGLA01G0388700, ORGLA01G0388800, ORGLA01G0389200, ORGLA01G0389300, ORGLA01G0389400, ORGLA01G0389600, ORGLA01G0389700, ORGLA01G0389800,
ORGLA01G0390000, ORGLA01G0390200, ORGLA01G0390400, ORGLA01G0390500, ORGLA01G0390700, ORGLA01G0390900, ORGLA01G0391100, ORGLA01G0391200, ORGLA01G0391400, ORGLA01G0391900, ORGLA01G0392000, ORGLA01G0392100, ORGLA01G0392200, ORGLA01G0392300, ORGLA01G0392400, ORGLA01G0392500, ORGLA01G0392700, ORGLA01G0392800, ORGLA01G0393200, ORGLA01G0393300, ORGLA01G0393400, ORGLA01G0393600, ORGLA01G0393700, ORGLA01G0393800, ORGLA01G0394000,
ORGLA01G0394100, ORGLA01G0394400, ORGLA01G0394900, ORGLA01G0395200, ORGLA01G0395300, ORGLA01G0395400, ORGLA01G0395500, ORGLA01G0395700, ORGLA01G0396000, ORGLA01G0396200, ORGLA01G0396400, ORGLA01G0396500, ORGLA01G0396600, ORGLA01G0396700, ORGLA01G0397100, ORGLA01G0397400, ORGLA01G0397700, ORGLA01G0397900, ORGLA01G0398000, ORGLA01G0398100, ORGLA01G0398300, ORGLA01G0398500, ORGLA01G0398800, ORGLA01G0398900, ORGLA01G0399000,
ORGLA01G0399200, ORGLA01G0399300, ORGLA01G0399400, ORGLA01G0399700, ORGLA01G0399900, ORGLA01G0400000, ORGLA01G0400100, ORGLA01G0400300, ORGLA01G0400400, ORGLA01G0400600, ORGLA01G0400700, ORGLA01G0401000, ORGLA01G0401100, ORGLA01G0401200, ORGLA01G0401300, ORGLA01G0401400, ORGLA01G0401500, ORGLA01G0401600, ORGLA01G0402100, ORGLA01G0402800, ORGLA01G0402900, ORGLA01G0403000, ORGLA01G0403100, ORGLA01G0403200, ORGLA01G0403300,
ORGLA01G0403400, ORGLA01G0403900, ORGLA01G0404000, ORGLA01G0404100, ORGLA01G0404200, ORGLA01G0404300, ORGLA01G0404400, ORGLA01G0404700, ORGLA01G0405000, ORGLA01G0405100, ORGLA01G0405200, ORGLA01G0405600, ORGLA01G0405900, ORGLA01G0406300, ORGLA01G0406400, ORGLA01G0406500, ORGLA01G0407000, ORGLA01G0407400, ORGLA01G0407700, ORGLA01G0407900, ORGLA01G0408000, ORGLA01G0408100, ORGLA01G0408900, ORGLA01G0409000, ORGLA01G0409100,
ORGLA01G0409200, ORGLA01G0409300, ORGLA01G0409400, ORGLA01G0409500, ORGLA01G0410300, ORGLA01G0410700, ORGLA01G0410900, ORGLA01G0411200, ORGLA01G0411400, ORGLA01G0411600, ORGLA01G0411800, ORGLA01G0412300, ORGLA01G0412600, ORGLA01G0412700, ORGLA01G0412800, ORGLA01G0413100, ORGLA01G0413400, ORGLA02G0000200, ORGLA02G0000300, ORGLA02G0000600, ORGLA02G0000700, ORGLA02G0000800, ORGLA02G0001000, ORGLA02G0001100, ORGLA02G0001200,
ORGLA02G0001300, ORGLA02G0001400, ORGLA02G0001700, ORGLA02G0001800, ORGLA02G0001900, ORGLA02G0002100, ORGLA02G0002400, ORGLA02G0002500, ORGLA02G0002800, ORGLA02G0002900, ORGLA02G0003000, ORGLA02G0003100, ORGLA02G0003200, ORGLA02G0003500, ORGLA02G0003600, ORGLA02G0003700, ORGLA02G0003800, ORGLA02G0003900, ORGLA02G0004000, ORGLA02G0004100, ORGLA02G0004500, ORGLA02G0004700, ORGLA02G0004800, ORGLA02G0005000, ORGLA02G0005100,
ORGLA02G0005200, ORGLA02G0005300, ORGLA02G0005600, ORGLA02G0005700, ORGLA02G0005900, ORGLA02G0006100, ORGLA02G0006200, ORGLA02G0006300, ORGLA02G0006500, ORGLA02G0006600, ORGLA02G0006700, ORGLA02G0006800, ORGLA02G0006900, ORGLA02G0007000, ORGLA02G0007100, ORGLA02G0007200, ORGLA02G0007300, ORGLA02G0007400, ORGLA02G0007600, ORGLA02G0007700, ORGLA02G0007900, ORGLA02G0008100, ORGLA02G0008300, ORGLA02G0008400, ORGLA02G0008500,
ORGLA02G0008900, ORGLA02G0009100, ORGLA02G0009300, ORGLA02G0009400, ORGLA02G0009500, ORGLA02G0009600, ORGLA02G0009700, ORGLA02G0009900, ORGLA02G0010100, ORGLA02G0010400, ORGLA02G0010600, ORGLA02G0011000, ORGLA02G0011100, ORGLA02G0011200, ORGLA02G0011400, ORGLA02G0011500, ORGLA02G0011600, ORGLA02G0011700, ORGLA02G0011800, ORGLA02G0012200, ORGLA02G0012400, ORGLA02G0012700, ORGLA02G0013000, ORGLA02G0013100, ORGLA02G0013200,
ORGLA02G0013400, ORGLA02G0013500, ORGLA02G0013600, ORGLA02G0013700, ORGLA02G0013800, ORGLA02G0013900, ORGLA02G0014100, ORGLA02G0014200, ORGLA02G0014500, ORGLA02G0014600, ORGLA02G0014700, ORGLA02G0014800, ORGLA02G0015000, ORGLA02G0015500, ORGLA02G0015600, ORGLA02G0015700, ORGLA02G0015800, ORGLA02G0015900, ORGLA02G0016000, ORGLA02G0016100, ORGLA02G0016200, ORGLA02G0016300, ORGLA02G0016600, ORGLA02G0016800, ORGLA02G0017000,
ORGLA02G0017300, ORGLA02G0017500, ORGLA02G0017600, ORGLA02G0017700, ORGLA02G0017800, ORGLA02G0017900, ORGLA02G0018100, ORGLA02G0018200, ORGLA02G0018400, ORGLA02G0018500, ORGLA02G0018600, ORGLA02G0018700, ORGLA02G0018900, ORGLA02G0019000, ORGLA02G0019200, ORGLA02G0019300, ORGLA02G0019600, ORGLA02G0019700, ORGLA02G0019800, ORGLA02G0019900, ORGLA02G0020100, ORGLA02G0020200, ORGLA02G0020300, ORGLA02G0020400, ORGLA02G0020500,
ORGLA02G0020600, ORGLA02G0020800, ORGLA02G0020900, ORGLA02G0021000, ORGLA02G0021100, ORGLA02G0021200, ORGLA02G0021300, ORGLA02G0021400, ORGLA02G0021600, ORGLA02G0021700, ORGLA02G0021800, ORGLA02G0022300, ORGLA02G0022400, ORGLA02G0022500, ORGLA02G0022600, ORGLA02G0022700, ORGLA02G0022800, ORGLA02G0023000, ORGLA02G0023100, ORGLA02G0023300, ORGLA02G0023400, ORGLA02G0023700, ORGLA02G0023800, ORGLA02G0023900, ORGLA02G0024000,
ORGLA02G0024100, ORGLA02G0024300, ORGLA02G0024400, ORGLA02G0024500, ORGLA02G0024700, ORGLA02G0025100, ORGLA02G0025300, ORGLA02G0025400, ORGLA02G0025500, ORGLA02G0026000, ORGLA02G0026100, ORGLA02G0026200, ORGLA02G0026500, ORGLA02G0026800, ORGLA02G0026900, ORGLA02G0027100, ORGLA02G0027300, ORGLA02G0027400, ORGLA02G0027800, ORGLA02G0027900, ORGLA02G0028200, ORGLA02G0028300, ORGLA02G0028600, ORGLA02G0028700, ORGLA02G0028800,
ORGLA02G0028900, ORGLA02G0029000, ORGLA02G0029100, ORGLA02G0029200, ORGLA02G0029300, ORGLA02G0029500, ORGLA02G0029600, ORGLA02G0029700, ORGLA02G0030300, ORGLA02G0030400, ORGLA02G0030500, ORGLA02G0030700, ORGLA02G0030800, ORGLA02G0030900, ORGLA02G0031000, ORGLA02G0031300, ORGLA02G0031500, ORGLA02G0031800, ORGLA02G0031900, ORGLA02G0032000, ORGLA02G0032100, ORGLA02G0032200, ORGLA02G0032300, ORGLA02G0032500, ORGLA02G0032600,
ORGLA02G0032800, ORGLA02G0032900, ORGLA02G0033000, ORGLA02G0033300, ORGLA02G0033700, ORGLA02G0033800, ORGLA02G0033900, ORGLA02G0034100, ORGLA02G0034200, ORGLA02G0034300, ORGLA02G0034600, ORGLA02G0034900, ORGLA02G0035100, ORGLA02G0035200, ORGLA02G0035300, ORGLA02G0035600, ORGLA02G0035700, ORGLA02G0036100, ORGLA02G0036300, ORGLA02G0036700, ORGLA02G0036800, ORGLA02G0036900, ORGLA02G0037000, ORGLA02G0037400, ORGLA02G0037500,
ORGLA02G0037600, ORGLA02G0037700, ORGLA02G0037800, ORGLA02G0038100, ORGLA02G0039700, ORGLA02G0039900, ORGLA02G0040700, ORGLA02G0040800, ORGLA02G0040900, ORGLA02G0041000, ORGLA02G0041100, ORGLA02G0041200, ORGLA02G0041300, ORGLA02G0041400, ORGLA02G0041500, ORGLA02G0041600, ORGLA02G0041800, ORGLA02G0042000, ORGLA02G0042100, ORGLA02G0042200, ORGLA02G0042300, ORGLA02G0042400, ORGLA02G0042500, ORGLA02G0042600, ORGLA02G0042800,
ORGLA02G0042900, ORGLA02G0043200, ORGLA02G0044000, ORGLA02G0044100, ORGLA02G0044300, ORGLA02G0044500, ORGLA02G0045300, ORGLA02G0045400, ORGLA02G0045500, ORGLA02G0045600, ORGLA02G0045800, ORGLA02G0045900, ORGLA02G0046200, ORGLA02G0046300, ORGLA02G0046400, ORGLA02G0046500, ORGLA02G0046700, ORGLA02G0046800, ORGLA02G0047100, ORGLA02G0047300, ORGLA02G0047400, ORGLA02G0047600, ORGLA02G0047700, ORGLA02G0047800, ORGLA02G0047900,
ORGLA02G0048200, ORGLA02G0048300, ORGLA02G0048400, ORGLA02G0048500, ORGLA02G0049000, ORGLA02G0049300, ORGLA02G0049500, ORGLA02G0049600, ORGLA02G0050000, ORGLA02G0050200, ORGLA02G0050400, ORGLA02G0050500, ORGLA02G0051200, ORGLA02G0051300, ORGLA02G0051500, ORGLA02G0051600, ORGLA02G0051700, ORGLA02G0051800, ORGLA02G0052000, ORGLA02G0052100, ORGLA02G0052200, ORGLA02G0052300, ORGLA02G0052400, ORGLA02G0052700, ORGLA02G0052800,
ORGLA02G0052900, ORGLA02G0053000, ORGLA02G0053100, ORGLA02G0053200, ORGLA02G0053300, ORGLA02G0053600, ORGLA02G0053700, ORGLA02G0053800, ORGLA02G0053900, ORGLA02G0054000, ORGLA02G0054100, ORGLA02G0054200, ORGLA02G0054300, ORGLA02G0054400, ORGLA02G0054500, ORGLA02G0054600, ORGLA02G0054800, ORGLA02G0054900, ORGLA02G0055000, ORGLA02G0055400, ORGLA02G0055600, ORGLA02G0055700, ORGLA02G0055800, ORGLA02G0055900, ORGLA02G0056000,
ORGLA02G0056100, ORGLA02G0056200, ORGLA02G0056500, ORGLA02G0056600, ORGLA02G0056800, ORGLA02G0057000, ORGLA02G0057200, ORGLA02G0057400, ORGLA02G0057500, ORGLA02G0057600, ORGLA02G0057700, ORGLA02G0057800, ORGLA02G0057900, ORGLA02G0058000, ORGLA02G0058100, ORGLA02G0058200, ORGLA02G0058400, ORGLA02G0058500, ORGLA02G0058600, ORGLA02G0058700, ORGLA02G0058800, ORGLA02G0059000, ORGLA02G0059200, ORGLA02G0059400, ORGLA02G0059700,
ORGLA02G0060000, ORGLA02G0060100, ORGLA02G0060200, ORGLA02G0060300, ORGLA02G0060400, ORGLA02G0060700, ORGLA02G0060900, ORGLA02G0061000, ORGLA02G0061100, ORGLA02G0061300, ORGLA02G0061400, ORGLA02G0061500, ORGLA02G0061600, ORGLA02G0061700, ORGLA02G0061800, ORGLA02G0061900, ORGLA02G0062100, ORGLA02G0062200, ORGLA02G0062300, ORGLA02G0062400, ORGLA02G0062500, ORGLA02G0062600, ORGLA02G0062700, ORGLA02G0063000, ORGLA02G0063200,
ORGLA02G0063500, ORGLA02G0063700, ORGLA02G0063800, ORGLA02G0064100, ORGLA02G0064200, ORGLA02G0064400, ORGLA02G0064600, ORGLA02G0064800, ORGLA02G0064900, ORGLA02G0065000, ORGLA02G0065100, ORGLA02G0065500, ORGLA02G0065600, ORGLA02G0065700, ORGLA02G0065800, ORGLA02G0065900, ORGLA02G0066000, ORGLA02G0066100, ORGLA02G0066300, ORGLA02G0066500, ORGLA02G0066600, ORGLA02G0066700, ORGLA02G0067000, ORGLA02G0067300, ORGLA02G0067500,
ORGLA02G0067900, ORGLA02G0068000, ORGLA02G0068200, ORGLA02G0068500, ORGLA02G0068700, ORGLA02G0068800, ORGLA02G0068900, ORGLA02G0069000, ORGLA02G0069100, ORGLA02G0069300, ORGLA02G0069400, ORGLA02G0069500, ORGLA02G0069900, ORGLA02G0070200, ORGLA02G0070500, ORGLA02G0070600, ORGLA02G0070700, ORGLA02G0070800, ORGLA02G0070900, ORGLA02G0071100, ORGLA02G0071700, ORGLA02G0071800, ORGLA02G0071900, ORGLA02G0072100, ORGLA02G0072200,
ORGLA02G0072500, ORGLA02G0072600, ORGLA02G0072700, ORGLA02G0072800, ORGLA02G0072900, ORGLA02G0073300, ORGLA02G0073400, ORGLA02G0073500, ORGLA02G0073600, ORGLA02G0073700, ORGLA02G0073800, ORGLA02G0074400, ORGLA02G0074500, ORGLA02G0074600, ORGLA02G0074900, ORGLA02G0075100, ORGLA02G0075200, ORGLA02G0075300, ORGLA02G0075500, ORGLA02G0075700, ORGLA02G0075800, ORGLA02G0076000, ORGLA02G0076100, ORGLA02G0076400, ORGLA02G0076600,
ORGLA02G0076700, ORGLA02G0076800, ORGLA02G0076900, ORGLA02G0077200, ORGLA02G0077300, ORGLA02G0077400, ORGLA02G0077500, ORGLA02G0077600, ORGLA02G0077700, ORGLA02G0077900, ORGLA02G0078000, ORGLA02G0078300, ORGLA02G0079800, ORGLA02G0080000, ORGLA02G0080200, ORGLA02G0080300, ORGLA02G0080500, ORGLA02G0080600, ORGLA02G0080700, ORGLA02G0080800, ORGLA02G0081000, ORGLA02G0081100, ORGLA02G0081300, ORGLA02G0081400, ORGLA02G0081700,
ORGLA02G0081800, ORGLA02G0081900, ORGLA02G0082400, ORGLA02G0082500, ORGLA02G0082600, ORGLA02G0082700, ORGLA02G0082900, ORGLA02G0083000, ORGLA02G0083300, ORGLA02G0083400, ORGLA02G0083500, ORGLA02G0083700, ORGLA02G0083800, ORGLA02G0084000, ORGLA02G0084100, ORGLA02G0084300, ORGLA02G0084400, ORGLA02G0084600, ORGLA02G0084800, ORGLA02G0084900, ORGLA02G0085000, ORGLA02G0085400, ORGLA02G0085600, ORGLA02G0085700, ORGLA02G0086100,
ORGLA02G0086300, ORGLA02G0086400, ORGLA02G0086500, ORGLA02G0086600, ORGLA02G0086700, ORGLA02G0086900, ORGLA02G0087300, ORGLA02G0087400, ORGLA02G0087700, ORGLA02G0088000, ORGLA02G0088300, ORGLA02G0088400, ORGLA02G0088500, ORGLA02G0088700, ORGLA02G0088800, ORGLA02G0089100, ORGLA02G0089200, ORGLA02G0089300, ORGLA02G0089500, ORGLA02G0089600, ORGLA02G0089700, ORGLA02G0089800, ORGLA02G0090100, ORGLA02G0090200, ORGLA02G0090500,
ORGLA02G0090600, ORGLA02G0090700, ORGLA02G0091500, ORGLA02G0091600, ORGLA02G0092100, ORGLA02G0092200, ORGLA02G0092300, ORGLA02G0092600, ORGLA02G0092900, ORGLA02G0093000, ORGLA02G0093200, ORGLA02G0093300, ORGLA02G0093400, ORGLA02G0093500, ORGLA02G0094300, ORGLA02G0094400, ORGLA02G0094500, ORGLA02G0094600, ORGLA02G0094700, ORGLA02G0094800, ORGLA02G0094900, ORGLA02G0095000, ORGLA02G0095100, ORGLA02G0095400, ORGLA02G0095500,
ORGLA02G0095700, ORGLA02G0096100, ORGLA02G0096200, ORGLA02G0096500, ORGLA02G0096900, ORGLA02G0097000, ORGLA02G0097100, ORGLA02G0097300, ORGLA02G0097400, ORGLA02G0097900, ORGLA02G0098000, ORGLA02G0098100, ORGLA02G0098700, ORGLA02G0098800, ORGLA02G0099200, ORGLA02G0099300, ORGLA02G0099500, ORGLA02G0099800, ORGLA02G0099900, ORGLA02G0100000, ORGLA02G0100100, ORGLA02G0100300, ORGLA02G0100400, ORGLA02G0100500, ORGLA02G0100600,
ORGLA02G0100800, ORGLA02G0100900, ORGLA02G0101400, ORGLA02G0101600, ORGLA02G0101700, ORGLA02G0101800, ORGLA02G0101900, ORGLA02G0102100, ORGLA02G0102400, ORGLA02G0102800, ORGLA02G0102900, ORGLA02G0103000, ORGLA02G0103100, ORGLA02G0103200, ORGLA02G0103300, ORGLA02G0103400, ORGLA02G0103500, ORGLA02G0103600, ORGLA02G0103700, ORGLA02G0103800, ORGLA02G0103900, ORGLA02G0104100, ORGLA02G0104200, ORGLA02G0104500, ORGLA02G0104600,
ORGLA02G0106100, ORGLA02G0106300, ORGLA02G0106600, ORGLA02G0106900, ORGLA02G0107000, ORGLA02G0107100, ORGLA02G0107200, ORGLA02G0107800, ORGLA02G0108100, ORGLA02G0108300, ORGLA02G0108500, ORGLA02G0108600, ORGLA02G0108800, ORGLA02G0108900, ORGLA02G0109000, ORGLA02G0109500, ORGLA02G0109700, ORGLA02G0109800, ORGLA02G0109900, ORGLA02G0110000, ORGLA02G0110300, ORGLA02G0110700, ORGLA02G0110800, ORGLA02G0111300, ORGLA02G0111600,
ORGLA02G0111900, ORGLA02G0112000, ORGLA02G0112100, ORGLA02G0112200, ORGLA02G0112300, ORGLA02G0112400, ORGLA02G0112500, ORGLA02G0112600, ORGLA02G0112700, ORGLA02G0113200, ORGLA02G0113400, ORGLA02G0113500, ORGLA02G0113600, ORGLA02G0113800, ORGLA02G0113900, ORGLA02G0114200, ORGLA02G0114300, ORGLA02G0114700, ORGLA02G0115400, ORGLA02G0115500, ORGLA02G0115700, ORGLA02G0115800, ORGLA02G0115900, ORGLA02G0116000, ORGLA02G0116300,
ORGLA02G0116500, ORGLA02G0117300, ORGLA02G0117400, ORGLA02G0117500, ORGLA02G0117800, ORGLA02G0118000, ORGLA02G0118200, ORGLA02G0118300, ORGLA02G0118500, ORGLA02G0118600, ORGLA02G0118900, ORGLA02G0119000, ORGLA02G0119100, ORGLA02G0119200, ORGLA02G0119400, ORGLA02G0119700, ORGLA02G0119800, ORGLA02G0119900, ORGLA02G0120000, ORGLA02G0120600, ORGLA02G0120800, ORGLA02G0120900, ORGLA02G0121200, ORGLA02G0121300, ORGLA02G0121400,
ORGLA02G0121500, ORGLA02G0121900, ORGLA02G0122600, ORGLA02G0122700, ORGLA02G0122800, ORGLA02G0122900, ORGLA02G0123200, ORGLA02G0123300, ORGLA02G0123600, ORGLA02G0123700, ORGLA02G0123800, ORGLA02G0123900, ORGLA02G0124000, ORGLA02G0124500, ORGLA02G0124700, ORGLA02G0125000, ORGLA02G0125100, ORGLA02G0125200, ORGLA02G0125500, ORGLA02G0125600, ORGLA02G0125800, ORGLA02G0126000, ORGLA02G0126600, ORGLA02G0126800, ORGLA02G0127000,
ORGLA02G0127100, ORGLA02G0127200, ORGLA02G0127300, ORGLA02G0127400, ORGLA02G0127500, ORGLA02G0127600, ORGLA02G0128100, ORGLA02G0128200, ORGLA02G0128400, ORGLA02G0128600, ORGLA02G0129300, ORGLA02G0129400, ORGLA02G0129500, ORGLA02G0129900, ORGLA02G0130300, ORGLA02G0130500, ORGLA02G0130600, ORGLA02G0131000, ORGLA02G0131200, ORGLA02G0131400, ORGLA02G0131500, ORGLA02G0132100, ORGLA02G0132200, ORGLA02G0132700, ORGLA02G0133300,
ORGLA02G0133700, ORGLA02G0133900, ORGLA02G0134200, ORGLA02G0134400, ORGLA02G0134600, ORGLA02G0134700, ORGLA02G0135100, ORGLA02G0135500, ORGLA02G0135700, ORGLA02G0135900, ORGLA02G0136200, ORGLA02G0136300, ORGLA02G0136400, ORGLA02G0136600, ORGLA02G0136800, ORGLA02G0136900, ORGLA02G0137000, ORGLA02G0137100, ORGLA02G0137200, ORGLA02G0137300, ORGLA02G0137400, ORGLA02G0137500, ORGLA02G0137600, ORGLA02G0137900, ORGLA02G0138400,
ORGLA02G0138500, ORGLA02G0138600, ORGLA02G0138700, ORGLA02G0138800, ORGLA02G0139000, ORGLA02G0139600, ORGLA02G0140200, ORGLA02G0140400, ORGLA02G0140500, ORGLA02G0141000, ORGLA02G0141200, ORGLA02G0141500, ORGLA02G0142300, ORGLA02G0142400, ORGLA02G0142700, ORGLA02G0142900, ORGLA02G0143200, ORGLA02G0143300, ORGLA02G0143400, ORGLA02G0143500, ORGLA02G0144000, ORGLA02G0144100, ORGLA02G0144200, ORGLA02G0144400, ORGLA02G0144800,
ORGLA02G0145100, ORGLA02G0145200, ORGLA02G0145300, ORGLA02G0145500, ORGLA02G0145900, ORGLA02G0146600, ORGLA02G0146800, ORGLA02G0147200, ORGLA02G0147700, ORGLA02G0147800, ORGLA02G0148000, ORGLA02G0148100, ORGLA02G0148300, ORGLA02G0148400, ORGLA02G0148700, ORGLA02G0148900, ORGLA02G0149000, ORGLA02G0149200, ORGLA02G0149300, ORGLA02G0149400, ORGLA02G0149500, ORGLA02G0149700, ORGLA02G0149800, ORGLA02G0150200, ORGLA02G0150500,
ORGLA02G0150700, ORGLA02G0151000, ORGLA02G0151100, ORGLA02G0151500, ORGLA02G0151800, ORGLA02G0152000, ORGLA02G0152200, ORGLA02G0152400, ORGLA02G0152500, ORGLA02G0152700, ORGLA02G0153400, ORGLA02G0153500, ORGLA02G0153600, ORGLA02G0153700, ORGLA02G0153800, ORGLA02G0154000, ORGLA02G0154100, ORGLA02G0154500, ORGLA02G0154600, ORGLA02G0154700, ORGLA02G0154900, ORGLA02G0155000, ORGLA02G0155100, ORGLA02G0155200, ORGLA02G0155500,
ORGLA02G0156300, ORGLA02G0156400, ORGLA02G0156700, ORGLA02G0156800, ORGLA02G0157000, ORGLA02G0157500, ORGLA02G0157600, ORGLA02G0157700, ORGLA02G0158200, ORGLA02G0158300, ORGLA02G0158500, ORGLA02G0158700, ORGLA02G0158800, ORGLA02G0159100, ORGLA02G0159400, ORGLA02G0159600, ORGLA02G0159700, ORGLA02G0159800, ORGLA02G0160200, ORGLA02G0160300, ORGLA02G0160500, ORGLA02G0160700, ORGLA02G0160800, ORGLA02G0161100, ORGLA02G0161200,
ORGLA02G0161300, ORGLA02G0161400, ORGLA02G0161500, ORGLA02G0161600, ORGLA02G0161700, ORGLA02G0161900, ORGLA02G0162000, ORGLA02G0162200, ORGLA02G0162300, ORGLA02G0162500, ORGLA02G0162600, ORGLA02G0162700, ORGLA02G0162800, ORGLA02G0163200, ORGLA02G0163300, ORGLA02G0163500, ORGLA02G0163800, ORGLA02G0164000, ORGLA02G0164100, ORGLA02G0164500, ORGLA02G0164900, ORGLA02G0165200, ORGLA02G0165300, ORGLA02G0165500, ORGLA02G0165600,
ORGLA02G0165800, ORGLA02G0166100, ORGLA02G0166300, ORGLA02G0166600, ORGLA02G0166700, ORGLA02G0166800, ORGLA02G0166900, ORGLA02G0167000, ORGLA02G0167100, ORGLA02G0167200, ORGLA02G0167400, ORGLA02G0167500, ORGLA02G0167700, ORGLA02G0167800, ORGLA02G0168600, ORGLA02G0168800, ORGLA02G0168900, ORGLA02G0169000, ORGLA02G0169300, ORGLA02G0169400, ORGLA02G0169500, ORGLA02G0169600, ORGLA02G0169700, ORGLA02G0169800, ORGLA02G0169900,
ORGLA02G0170300, ORGLA02G0170400, ORGLA02G0170600, ORGLA02G0170700, ORGLA02G0170800, ORGLA02G0170900, ORGLA02G0171500, ORGLA02G0171700, ORGLA02G0171900, ORGLA02G0172000, ORGLA02G0172200, ORGLA02G0172400, ORGLA02G0172500, ORGLA02G0172700, ORGLA02G0172900, ORGLA02G0173000, ORGLA02G0173200, ORGLA02G0173300, ORGLA02G0173400, ORGLA02G0173800, ORGLA02G0173900, ORGLA02G0174100, ORGLA02G0174200, ORGLA02G0174400, ORGLA02G0174800,
ORGLA02G0174900, ORGLA02G0175000, ORGLA02G0175100, ORGLA02G0175200, ORGLA02G0175600, ORGLA02G0175700, ORGLA02G0175900, ORGLA02G0176000, ORGLA02G0176100, ORGLA02G0176200, ORGLA02G0176300, ORGLA02G0176500, ORGLA02G0176900, ORGLA02G0177100, ORGLA02G0177200, ORGLA02G0177300, ORGLA02G0177400, ORGLA02G0177600, ORGLA02G0177800, ORGLA02G0178100, ORGLA02G0178200, ORGLA02G0178400, ORGLA02G0178600, ORGLA02G0178800, ORGLA02G0178900,
ORGLA02G0179000, ORGLA02G0179200, ORGLA02G0179400, ORGLA02G0179500, ORGLA02G0179600, ORGLA02G0179700, ORGLA02G0179800, ORGLA02G0179900, ORGLA02G0180100, ORGLA02G0180300, ORGLA02G0180400, ORGLA02G0180600, ORGLA02G0181000, ORGLA02G0181200, ORGLA02G0181400, ORGLA02G0181600, ORGLA02G0181700, ORGLA02G0181900, ORGLA02G0182000, ORGLA02G0182200, ORGLA02G0182300, ORGLA02G0182400, ORGLA02G0182500, ORGLA02G0182600, ORGLA02G0183300,
ORGLA02G0183600, ORGLA02G0184100, ORGLA02G0184200, ORGLA02G0184300, ORGLA02G0184400, ORGLA02G0184700, ORGLA02G0184900, ORGLA02G0185000, ORGLA02G0185300, ORGLA02G0185500, ORGLA02G0185600, ORGLA02G0185700, ORGLA02G0185900, ORGLA02G0186100, ORGLA02G0186300, ORGLA02G0186400, ORGLA02G0186500, ORGLA02G0186600, ORGLA02G0186700, ORGLA02G0186900, ORGLA02G0187000, ORGLA02G0187100, ORGLA02G0187200, ORGLA02G0187400, ORGLA02G0187500,
ORGLA02G0187700, ORGLA02G0188000, ORGLA02G0188100, ORGLA02G0188300, ORGLA02G0188500, ORGLA02G0188900, ORGLA02G0189000, ORGLA02G0189200, ORGLA02G0189400, ORGLA02G0190200, ORGLA02G0190400, ORGLA02G0190800, ORGLA02G0191300, ORGLA02G0191400, ORGLA02G0191500, ORGLA02G0191700, ORGLA02G0191800, ORGLA02G0192000, ORGLA02G0192400, ORGLA02G0192700, ORGLA02G0193300, ORGLA02G0193400, ORGLA02G0193500, ORGLA02G0193600, ORGLA02G0193700,
ORGLA02G0193800, ORGLA02G0193900, ORGLA02G0194000, ORGLA02G0194100, ORGLA02G0194200, ORGLA02G0194300, ORGLA02G0194400, ORGLA02G0194500, ORGLA02G0194600, ORGLA02G0194700, ORGLA02G0194800, ORGLA02G0195100, ORGLA02G0195300, ORGLA02G0195500, ORGLA02G0195700, ORGLA02G0196000, ORGLA02G0196100, ORGLA02G0196400, ORGLA02G0197000, ORGLA02G0197500, ORGLA02G0197600, ORGLA02G0197700, ORGLA02G0197900, ORGLA02G0198000, ORGLA02G0198100,
ORGLA02G0198200, ORGLA02G0198500, ORGLA02G0198900, ORGLA02G0199200, ORGLA02G0199300, ORGLA02G0199400, ORGLA02G0199900, ORGLA02G0200000, ORGLA02G0200100, ORGLA02G0200400, ORGLA02G0200500, ORGLA02G0200700, ORGLA02G0200800, ORGLA02G0200900, ORGLA02G0201000, ORGLA02G0201300, ORGLA02G0201400, ORGLA02G0201700, ORGLA02G0201800, ORGLA02G0201900, ORGLA02G0202100, ORGLA02G0202200, ORGLA02G0202300, ORGLA02G0202400, ORGLA02G0202600,
ORGLA02G0202700, ORGLA02G0202800, ORGLA02G0203300, ORGLA02G0203400, ORGLA02G0203500, ORGLA02G0203700, ORGLA02G0203800, ORGLA02G0204100, ORGLA02G0204700, ORGLA02G0204800, ORGLA02G0205000, ORGLA02G0205100, ORGLA02G0205200, ORGLA02G0205300, ORGLA02G0205400, ORGLA02G0205700, ORGLA02G0205800, ORGLA02G0205900, ORGLA02G0206000, ORGLA02G0206300, ORGLA02G0206800, ORGLA02G0206900, ORGLA02G0207400, ORGLA02G0207600, ORGLA02G0207700,
ORGLA02G0207900, ORGLA02G0208300, ORGLA02G0208600, ORGLA02G0208900, ORGLA02G0209000, ORGLA02G0209200, ORGLA02G0209400, ORGLA02G0209500, ORGLA02G0209600, ORGLA02G0209800, ORGLA02G0209900, ORGLA02G0210100, ORGLA02G0210600, ORGLA02G0210900, ORGLA02G0211000, ORGLA02G0211100, ORGLA02G0211200, ORGLA02G0211400, ORGLA02G0211500, ORGLA02G0211600, ORGLA02G0212000, ORGLA02G0212200, ORGLA02G0212300, ORGLA02G0212400, ORGLA02G0212600,
ORGLA02G0212800, ORGLA02G0212900, ORGLA02G0213100, ORGLA02G0213400, ORGLA02G0213500, ORGLA02G0213900, ORGLA02G0214200, ORGLA02G0214300, ORGLA02G0214400, ORGLA02G0215100, ORGLA02G0215400, ORGLA02G0215500, ORGLA02G0215600, ORGLA02G0216500, ORGLA02G0216600, ORGLA02G0217500, ORGLA02G0217800, ORGLA02G0218000, ORGLA02G0218200, ORGLA02G0218300, ORGLA02G0218400, ORGLA02G0218700, ORGLA02G0219000, ORGLA02G0219600, ORGLA02G0219700,
ORGLA02G0219800, ORGLA02G0220000, ORGLA02G0220200, ORGLA02G0220300, ORGLA02G0220500, ORGLA02G0220600, ORGLA02G0220800, ORGLA02G0221100, ORGLA02G0221200, ORGLA02G0221300, ORGLA02G0221400, ORGLA02G0221600, ORGLA02G0221700, ORGLA02G0222300, ORGLA02G0222400, ORGLA02G0222500, ORGLA02G0222600, ORGLA02G0222700, ORGLA02G0222900, ORGLA02G0223000, ORGLA02G0223100, ORGLA02G0223300, ORGLA02G0223500, ORGLA02G0223700, ORGLA02G0223800
